A KEGG organism pathway
Organism: Podarcis muralis (common wall lizard) (Eukaryotes > Animals > Reptiles > Squamata)
Genes are placed on KEGG's reference pathway by orthology. The organism may not use every step.

Interactions and regulation (reference wiring, genes placed by orthology):
  B9D2 group (B9D2, TGFB2, TGFB3, 114586591 [TGFB2]) activates TGFBR1/TGFBR2/114604090 [TGFBR2].
  TGFBR1/TGFBR2/114604090 [TGFBR2] activates SMAD3.
  ADP activates STK11.
  STK11 activates PRKAA2 group (PRKAA2, PRKAA1, PRKAB1, PRKAB2, PRKAG1, PRKAG3, PRKAG2) and FOXO1 group (FOXO1, FOXO3, FOXO4, FOXO6) by phosphorylation.
  PRKAA2 group activates FOXO1 group by phosphorylation.
  AMP activates STK11.
  SMAD4/114586471 [SMAD4] activates SMAD3.
  MAPK9/MAPK8/MAPK10 activates FOXO1 group by phosphorylation.
  STK4 activates FOXO1 group by phosphorylation.
  NLK/114581516 [NLK] inhibits FOXO1 group by phosphorylation.
  IGF1 activates IGF1R.
  IGF1R activates IRS1 group (IRS1, IRS4, IRS2, 114582338 [IRS1]).
  IRS1 group activates PIK3CB group (PIK3CB, PIK3CA, PIK3CD, PIK3R2, PIK3R3, PIK3R1, 114581855 [PIK3CA_B_D]).
  PIK3CB group activates Phosphatidylinositol-3,4,5-trisphosphate.
  Phosphatidylinositol-3,4,5-trisphosphate activates PDPK1.
  PDPK1 activates CHUK/IKBKB, AKT3/AKT2/AKT1 and SGK1 group (SGK1, SGK2, SGK3, 114600544 [SGK3]) by phosphorylation.
  SGK1 group inhibits FOXO1 group by phosphorylation.
  AKT3/AKT2/AKT1 activates CHUK/IKBKB by phosphorylation.
  AKT3/AKT2/AKT1 inhibits FOXO1 group by phosphorylation.
  CHUK/IKBKB inhibits FOXO1 group by phosphorylation.
  CHUK/IKBKB inhibits PTEN.
  PTEN inhibits Phosphatidylinositol-3,4,5-trisphosphate by dephosphorylation.
  INS activates INSR.
  INSR activates IRS1 group.
  SETD7 inhibits FOXO1 group by methylation.
  L-Glutamate activates GRM1.
  GRM1 binds HOMER2 group (HOMER2, HOMER3, HOMER1, 114598162 [HOMER]) and AGAP2.
  HOMER2 group indirectly activates PIK3CB group.
  AGAP2 indirectly activates PIK3CB group.
  IL6/114593429 [IL6]/114593430 [IL6] indirectly activates STAT3.
  STAT3 activates FOXO1 group.
  IL10 indirectly activates STAT3.
  CSNK1E activates FOXO1 group by phosphorylation.
  MAPK14 group (MAPK14, MAPK13, MAPK11, MAPK12) activates FOXO1 group by phosphorylation.
  PRMT1 activates FOXO1 group by methylation.
  USP7 inhibits FOXO1 group.
  FOXO1 group induces expression of CCNB1/CCNB2/CCNB3, CCND1, CCNG2, 114588114 [CDKN2B], CDKN2D, CDKN1A/114596769 [CDKN1A], CDKN1B, RBL2, PLK1 group (PLK1, PLK2, PLK3, PLK4, 114584489 [PLK1]), GADD45B/GADD45A/GADD45G, FASLG, BCL2L11, TNFSF10, BCL6, BNIP3/114604515 [BNIP3], ATG12, GABARAP/GABARAPL2/114587647 [GABARAP], 114596534 [katE]/114596547 [katE], SOD2, ATM, PCK2/PCK1, G6PC3 group (G6PC3, G6PC2, 114582481 [G6PC], 114582820 [G6PC]), IL7R, KLF2, S1PR1/S1PR4, RAG1/RAG2 and FBXO25/FBXO32.
  EGF activates EGFR.
  EGFR activates GRB2.
  GRB2 activates SOS2/SOS1.
  SOS2/SOS1 activates HRAS group (HRAS, KRAS, NRAS, 114608097 [KRAS]).
  HRAS group activates BRAF/RAF1/ARAF.
  BRAF/RAF1/ARAF activates MAP2K1/MAP2K2 by phosphorylation.
  MAP2K1/MAP2K2 activates MAPK3/MAPK1 by phosphorylation.
  MAPK3/MAPK1 inhibits FOXO1 group by phosphorylation.

Genes:
  114581855: phosphatidylinositol 4,5-bisphosphate 3-kinase catalytic subunit alpha isoform-like isoform X1 [K00922; EC 2.7.1.153]
  PIK3CB (114597773): phosphatidylinositol 4,5-bisphosphate 3-kinase catalytic subunit beta isoform isoform X1 [K00922; EC 2.7.1.153]
  PIK3CA (114598008): phosphatidylinositol 4,5-bisphosphate 3-kinase catalytic subunit alpha isoform isoform X1 [K00922; EC 2.7.1.153]
  PIK3CD (114602471): phosphatidylinositol 4,5-bisphosphate 3-kinase catalytic subunit delta isoform [K00922; EC 2.7.1.153]
  G6PC3 (114582372): glucose-6-phosphatase 3 [K01084; EC 3.1.3.9]
  114582481: glucose-6-phosphatase-like [K01084; EC 3.1.3.9]
  114582820: glucose-6-phosphatase-like [K01084; EC 3.1.3.9]
  G6PC2 (114585295): glucose-6-phosphatase 2 [K01084; EC 3.1.3.9]
  PTEN (114597278): phosphatidylinositol 3,4,5-trisphosphate 3-phosphatase and dual-specificity protein phosphatase PTEN [K01110; EC 3.1.3.16, 3.1.3.48, 3.1.3.67]
  PCK2 (114582644): phosphoenolpyruvate carboxykinase [GTP], mitochondrial [K01596; EC 4.1.1.32]
  PCK1 (114599675): phosphoenolpyruvate carboxykinase, cytosolic [GTP] [K01596; EC 4.1.1.32]
  PIK3R2 (114588236): phosphatidylinositol 3-kinase regulatory subunit beta isoform X1 [K02649]
  PIK3R3 (114599062): LOW QUALITY PROTEIN: phosphatidylinositol 3-kinase regulatory subunit gamma-like [K02649]
  PIK3R1 (114606162): phosphatidylinositol 3-kinase regulatory subunit alpha isoform X1 [K02649]
  HRAS (114599845): GTPase HRas isoform X1 [K02833]
  SOS2 (114591118): LOW QUALITY PROTEIN: son of sevenless homolog 2 [K03099]
  SOS1 (114594815): son of sevenless homolog 1 [K03099]
  114596534: catalase-like isoform X1 [K03781; EC 1.11.1.6]
  114596547: LOW QUALITY PROTEIN: catalase-like [K03781; EC 1.11.1.6]
  S1PR1 (114598698): sphingosine 1-phosphate receptor 1 [K04288]
  S1PR4 (114588651): sphingosine 1-phosphate receptor 4 [K04293]
  EGF (114604055): pro-epidermal growth factor isoform X1 [K04357]
  EGFR (114607096): epidermal growth factor receptor isoform X1 [K04361; EC 2.7.10.1]
  GRB2 (114590607): growth factor receptor-bound protein 2 isoform X1 [K04364]
  BRAF (114604938): serine/threonine-protein kinase B-raf isoform X1 [K04365; EC 2.7.11.1]
  RAF1 (114591641): RAF proto-oncogene serine/threonine-protein kinase isoform X1 [K04366; EC 2.7.11.1]
  MAP2K1 (114584876): dual specificity mitogen-activated protein kinase kinase 1 [K04368; EC 2.7.12.2]
  MAP2K2 (114588247): dual specificity mitogen-activated protein kinase kinase 2 [K04369; EC 2.7.12.2]
  MAPK3 (114582021): mitogen-activated protein kinase 3 [K04371; EC 2.7.11.24]
  MAPK1 (114586322): mitogen-activated protein kinase 1 [K04371; EC 2.7.11.24]
  114604090: LOW QUALITY PROTEIN: TGF-beta receptor type-2-like [K04388; EC 2.7.11.30]
  TGFBR2 (114607243): TGF-beta receptor type-2 [K04388; EC 2.7.11.30]
  FASLG (114598486): tumor necrosis factor ligand superfamily member 6 [K04389]
  GADD45B (114588550): growth arrest and DNA damage-inducible protein GADD45 beta [K04402]
  GADD45A (114598873): LOW QUALITY PROTEIN: growth arrest and DNA damage-inducible protein GADD45 alpha [K04402]
  GADD45G (114606662): growth arrest and DNA damage-inducible protein GADD45 gamma [K04402]
  STK4 (114599575): serine/threonine-protein kinase 4 [K04411]
  MAPK9 (114591317): mitogen-activated protein kinase 9 isoform X1 [K04440; EC 2.7.11.24]
  MAPK8 (114596969): LOW QUALITY PROTEIN: mitogen-activated protein kinase 8 [K04440; EC 2.7.11.24]
  MAPK10 (114603995): mitogen-activated protein kinase 10 isoform X1 [K04440; EC 2.7.11.24]
  MAPK14 (114599205): mitogen-activated protein kinase 14 isoform X1 [K04441; EC 2.7.11.24]
  MAPK13 (114599208): mitogen-activated protein kinase 13 [K04441; EC 2.7.11.24]
  MAPK11 (114605047): mitogen-activated protein kinase 11 [K04441; EC 2.7.11.24]
  MAPK12 (114605285): mitogen-activated protein kinase 12 [K04441; EC 2.7.11.24]
  AKT3 (114594443): RAC-gamma serine/threonine-protein kinase isoform X1 [K04456; EC 2.7.11.1]
  AKT2 (114603190): RAC-beta serine/threonine-protein kinase [K04456; EC 2.7.11.1]
  AKT1 (114605978): RAC-alpha serine/threonine-protein kinase [K04456; EC 2.7.11.1]
  CHUK (114596983): inhibitor of nuclear factor kappa-B kinase subunit alpha [K04467; EC 2.7.11.10]
  114581516: serine/threonine-protein kinase NLK2-like [K04468; EC 2.7.11.24]
  NLK (114585984): serine/threonine-protein kinase NLK isoform X1 [K04468; EC 2.7.11.24]
  CREBBP (114584934): LOW QUALITY PROTEIN: CREB-binding protein [K04498; EC 2.3.1.48]
  EP300 (114605351): histone acetyltransferase p300 isoform X1 [K04498; EC 2.3.1.48]
  114586471: mothers against decapentaplegic homolog 4 [K04501]
  SMAD4 (114606190): mothers against decapentaplegic homolog 4 isoform X1 [K04501]
  CCND1 (114596879): G1/S-specific cyclin-D1 [K04503]
  INS (114585088): insulin [K04526]
  INSR (114588308): insulin receptor [K04527; EC 2.7.10.1]
  SOD2 (114594301): superoxide dismutase [Mn], mitochondrial isoform X1 [K04564; EC 1.15.1.1]
  GRM1 (114594222): metabotropic glutamate receptor 1 isoform X1 [K04603]
  TGFBR1 (114608061): TGF-beta receptor type-1 [K04674; EC 2.7.11.30]
  114588114: cyclin-dependent kinase inhibitor 2B [K04685]
  STAT3 (114581554): signal transducer and activator of transcription 3 [K04692]
  TNFSF10 (114597986): tumor necrosis factor ligand superfamily member 10 isoform X1 [K04721]
  ATM (114595683): serine-protein kinase ATM isoform X1 [K04728; EC 2.7.11.1]
  IL7R (114606663): interleukin-7 receptor subunit alpha [K05072]
  IGF1R (114584984): insulin-like growth factor 1 receptor [K05087; EC 2.7.10.1]
  114593429: interleukin 6 [K05405]
  114593430: interleukin 6 [K05405]
  IL6 (114607734): LOW QUALITY PROTEIN: interleukin-6 [K05405]
  IL10 (114599330): interleukin-10 [K05443]
  IGF1 (114605733): insulin-like growth factor I [K05459]
  CCNB1 (114606547): G2/mitotic-specific cyclin-B1 isoform X1 [K05868]
  PDPK1 (114584125): 3-phosphoinositide-dependent protein kinase 1 isoform X1 [K06276; EC 2.7.11.1]
  CDKN2D (114587909): cyclin-dependent kinase 4 inhibitor D isoform X1 [K06623]
  CDKN1B (114596839): LOW QUALITY PROTEIN: cyclin-dependent kinase inhibitor 1B [K06624]
  114596769: cyclin-dependent kinase inhibitor 1A [K06625]
  CDKN1A (114599215): cyclin-dependent kinase inhibitor 1 isoform X1 [K06625]
  PLK1 (114584349): serine/threonine-protein kinase PLK1-like [K06631; EC 2.7.11.21]
  114584489: serine/threonine-protein kinase PLK1-like [K06631; EC 2.7.11.21]
  MDM2 (114605045): E3 ubiquitin-protein ligase Mdm2 [K06643; EC 2.3.2.27]
  IRS4 (114588807): insulin receptor substrate 2 [K07187]
  IRS2 (114593451): insulin receptor substrate 2 [K07187]
  SLC2A4 (114608086): MFS transporter, SP family, solute carrier family 2 (facilitated glucose transporter), member 4 [K07191]
  PRKAA2 (114598943): 5'-AMP-activated protein kinase catalytic subunit alpha-2 isoform X1 [K07198; EC 2.7.11.31]
  PRKAA1 (114606204): 5'-AMP-activated protein kinase catalytic subunit alpha-1 [K07198; EC 2.7.11.31]
  PRKAB1 (114586440): 5'-AMP-activated protein kinase, regulatory beta subunit [K07199]
  PRKAB2 (114598478): 5'-AMP-activated protein kinase, regulatory beta subunit [K07199]
  PRKAG1 (114592954): 5'-AMP-activated protein kinase, regulatory gamma subunit [K07200]
  PRKAG3 (114602910): 5'-AMP-activated protein kinase, regulatory gamma subunit [K07200]
  PRKAG2 (114607815): 5'-AMP-activated protein kinase, regulatory gamma subunit [K07200]
  FOXO1 (114593612): forkhead box protein O1 [K07201]
  IKBKB (114602842): inhibitor of nuclear factor kappa-B kinase subunit beta isoform X1 [K07209; EC 2.7.11.10]
  STK11 (114588439): LOW QUALITY PROTEIN: serine/threonine-protein kinase STK11 [K07298; EC 2.7.11.1]
  KRAS (114605215): GTPase KRas isoform X1 [K07827]
  114608097: GTPase HRas-like [K07827]
  NRAS (114599398): GTPase NRas [K07828]
  ATG12 (114606120): ubiquitin-like protein ATG12 [K08336]
  GABARAP (114581486): gamma-aminobutyric acid receptor-associated protein [K08341]
  114587647: gamma-aminobutyric acid receptor-associated protein-like 1 [K08341]
  GABARAPL2 (114602042): gamma-aminobutyric acid receptor-associated protein-like 2 [K08341]
  ARAF (114587447): serine/threonine-protein kinase A-Raf isoform X1 [K08845; EC 2.7.11.1]
  PLK2 (114606563): serine/threonine-protein kinase PLK2 [K08861; EC 2.7.11.21]
  PLK3 (114599075): serine/threonine-protein kinase PLK3 isoform X1 [K08862; EC 2.7.11.21]
  PLK4 (114604394): serine/threonine-protein kinase PLK4 isoform X1 [K08863; EC 2.7.11.21]
  CSNK1E (114605051): casein kinase I [K08960; EC 2.7.11.1]
  FOXG1 (114593069): forkhead box protein G [K09385]
  114603273: forkhead box protein G [K09385]
  FOXO3 (114594024): forkhead box protein O3 [K09408]
  CCNG2 (114604132): cyclin G2 [K10146]
  FBXO25 (114593747): F-box protein 25/32 [K10305]
  FBXO32 (114600273): F-box protein 25/32 [K10305]
  RAG1 (114585013): V(D)J recombination-activating protein 1 [K10628; EC 2.3.2.27]
  RAG2 (114585001): recombination-activating protein 2 [K10988]
  SIRT1 (114597181): NAD-dependent protein deacetylase sirtuin-1 [K11411; EC 2.3.1.286]
  SETD7 (114604135): histone-lysine N-methyltransferase SETD7 [K11431; EC 2.1.1.364]
  PRMT1 (114582286): protein arginine N-methyltransferase 1 isoform X1 [K11434; EC 2.1.1.319]
  USP7 (114584971): ubiquitin carboxyl-terminal hydrolase 7 isoform X1 [K11838; EC 3.4.19.12]
  FOXO4 (114589014): forkhead box protein O4 [K12358]
  SGK1 (114594162): serine/threonine-protein kinase Sgk1 isoform X1 [K13302; EC 2.7.11.1]
  SGK2 (114599533): serine/threonine-protein kinase Sgk2 isoform X1 [K13303; EC 2.7.11.1]
  SGK3 (114600542): serine/threonine-protein kinase Sgk3 isoform X1 [K13304; EC 2.7.11.1]
  114600544: LOW QUALITY PROTEIN: serine/threonine-protein kinase Sgk3-like [K13304; EC 2.7.11.1]
  B9D2 (114603306): transforming growth factor beta-1 proprotein [K13375]
  114586591: LOW QUALITY PROTEIN: transforming growth factor beta-2 proprotein-like [K13376]
  TGFB2 (114594660): transforming growth factor beta-2 proprotein [K13376]
  TGFB3 (114591728): transforming growth factor beta-3 proprotein [K13377]
  HOMER2 (114584375): homer [K15010]
  HOMER3 (114588359): homer [K15010]
  114598162: homer [K15010]
  HOMER1 (114606137): homer [K15010]
  BNIP3 (114597366): BCL2/adenovirus E1B 19 kDa protein-interacting protein 3 [K15464]
  114604515: BCL2/adenovirus E1B 19 kDa protein-interacting protein 3-like isoform X1 [K15464]
  BCL6 (114598149): B-cell lymphoma 6 protein [K15618]
  114582338: insulin receptor substrate 1 [K16172]
  IRS1 (114597807): insulin receptor substrate 1 [K16172]
  RBL2 (114602222): retinoblastoma-like protein 2 [K16332]
  BCL2L11 (114594798): Bcl-2-like protein 11 [K16341]
  KLF2 (114588455): krueppel-like factor 2 [K17845]
  FOXO6 (114603611): forkhead box protein O6 [K17847]
  AGAP2 (114593037): arf-GAP with GTPase, ANK repeat and PH domain-containing protein 2 isoform X1 [K17848]
  CCNB2 (114584927): G2/mitotic-specific cyclin-B2 isoform X1 [K21770]
  CCNB3 (114589213): G2/mitotic-specific cyclin-B3 isoform X1 [K21771]
  SMAD3 (114584162): mothers against decapentaplegic homolog 3 [K23605]

Name of this pathway: FoxO signaling pathway - Podarcis muralis (common wall lizard)
KEGG pathway pmua04068
Class: Environmental Information Processing > Signal transduction

The forkhead box O (FOXO) family of transcription factors regulates the expression of genes in cellular physiological events including apoptosis, cell-cycle control, glucose metabolism, oxidative stress resistance, and longevity. A central regulatory mechanism of FOXO proteins is phosphorylation by the serine-threonine kinase Akt/protein kinase B (Akt/PKB), downstream of phosphatidylinositol 3-kinase (PI3K), in response to insulin or several growth factors. Phosphorylation at three conserved residues results in the export of FOXO proteins from the nucleus to the cytoplasm, thereby decreasing expression of FOXO target genes. In contrast, the stress-activated c-Jun N-terminal kinase (JNK) and the energy sensing AMP-activated protein kinase (AMPK), upon oxidative and nutrient stress stimuli phosphorylate and activate FoxOs. Aside from PKB, JNK and AMPK, FOXOs are regulated by multiple players through several post-translational modifications, including phosphorylation, but also acetylation, methylation and ubiquitylation.
